One subsystem of Gut microbiome atlas model msp_1174, a genome-scale metabolic model of unclassified Prevotella (metagenomic species pangenome msp_1174): 12 reactions.
The model file names no subsystems; reactions are grouped by the subsystem or pathway that their identifiers have in BiGG, VMH, KEGG or MetaCyc, so a group may be only a fragment of its pathway.

1. 5'-deoxy-5-fluorocytidine aminohydrolase, EC 3.5.4.5
   NH3 + Doxifluridine -> H2O + H+ + 5'-Deoxy-5-fluorocytidine  (cytosol)

2. 5'-deoxy-5-fluorouridine:phosphate deoxy-alpha-D-ribosyltransferase, EC 2.4.2.4
   Phosphate + H+ + Doxifluridine <-> 5-FU + 5-Deoxyribose-1-phosphate  (cytosol)

3. 5-fluorouridine:phosphate alpha-D-ribosyltransferase, EC 2.4.2.3
   Ribose 1-phosphate + 5-FU <-> Phosphate + H+ + 5-Fluorouridine  (cytosol)

4. ATP:5-fluorouridine 5'-phosphotransferase, EC 2.7.1.48
   ATP + 5-Fluorouridine <-> ADP + 5-Fluorouridine monophosphate  (cytosol)

5. 5-fluorodeoxyuridine:phosphate deoxy-alpha-D-ribosyltransferase, EC 2.4.2.4
   deoxyribose-1-phosphate + 5-FU <-> Phosphate + H+ + Floxuridine  (cytosol)

6. ATP:5-fluorodeoxyuridine 5'-phosphotransferase, EC 2.7.1.21
   ATP + Floxuridine -> ADP + 5-Fluorodeoxyuridine monophosphate  (cytosol)

7. 6-thioinosine 5'-monophosphate:diphosphate, EC 2.4.2.8
   PRPP + Mercaptopurine <-> PPi + 6-Thioinosine 5'-monophosphate  (cytosol)

8. 6-thioinosine 5'-monophosphate:NAD+ oxidoreductase, EC 1.1.1.205
   H2O + NAD + 6-Thioinosine 5'-monophosphate <-> NADH + H+ + 6-Thioxanthine 5'-monophosphate  (cytosol)

9. 6-methylthiopurine 5'-monophosphate ribonucleotide:diphosphate, EC 2.4.2.8
   PRPP + 6-Methylmercaptopurine -> PPi + 6-Methylthioinosine-5'-monophosphate  (cytosol)

10. 6-thioguanosine monophosphate:diphosphate, EC 2.4.2.8
   PRPP + Thioguanine <-> PPi + 6-Thioguanosine monophosphate  (cytosol)

11. 6-thioxanthine 5'-monophosphate:L-glutamine amido-ligase, EC 6.3.5.2
   PPi + AMP + L-Glutamate + H+ + 6-Thioguanosine monophosphate -> H2O + ATP + L-Glutamine + 6-Thioxanthine 5'-monophosphate  (cytosol)

12. SN38 glucuronide glucuronosohydrolase, EC 3.2.1.31
   H2O + SN-38G -> Glucuronate + SN-38  (cytosol)

Subsystem: Drug metabolism - other enzymes